# D-Amino acid metabolism - Aureimonas sp. SA4125
KEGG pathway auz00470
Organism: Aureimonas sp. SA4125 (Prokaryotes > Bacteria > Alphaproteobacteria > Aureimonas)
The steps and any description are KEGG's general ones. This genome's genes are matched to them by orthology.
Class: Metabolism > Metabolism of other amino acids

[Hydroxyproline degradation, trans-4-hydroxy-L-proline => 2-oxoglutarate (module M00948, partly present)]
Step 1: Hydroxyproline <=> cis-4-Hydroxy-D-proline (R03296, EC 5.1.1.8). Catalysed by 4-hydroxyproline epimerase: Sa4125_27950.
Step 2: cis-4-Hydroxy-D-proline => 1-Pyrroline-4-hydroxy-2-carboxylate. Reaction R11428. No gene is listed for this step.
Step 3: 1-Pyrroline-4-hydroxy-2-carboxylate => 2,5-Dioxopentanoate. 1-Pyrroline-4-hydroxy-2-carboxylate + H2O <=> 2,5-Dioxopentanoate + Ammonia (R02280, EC 3.5.4.22). Catalysed by 1-pyrroline-4-hydroxy-2-carboxylate deaminase: Sa4125_27930.
Step 4: 2,5-Dioxopentanoate => 2-Oxoglutarate. 2,5-Dioxopentanoate + NADP+ + H2O <=> 2-Oxoglutarate + NADPH + H+ (R00264, EC 1.2.1.26). Catalysed by 2,5-dioxopentanoate dehydrogenase: Sa4125_16190.

[Further reactions]
D-Ornithine <=> 5-Amino-2-oxopentanoic acid. D-Ornithine + 2-Oxo acid <=> 5-Amino-2-oxopentanoic acid + D-Amino acid (R02459, EC 2.6.1.21). Catalysed by D-alanine transaminase: Sa4125_14330.
D-Arginine <=> 5-Guanidino-2-oxopentanoate. D-Arginine + 2-Oxo acid <=> 5-Guanidino-2-oxopentanoate + D-Amino acid (R02924, EC 2.6.1.21). Catalysed by D-alanine transaminase: Sa4125_14330.
L-Alanine <=> D-Alanine (R00401, EC 5.1.1.1). Catalysed by alanine racemase: Sa4125_15710.
D-Alanine <=> Pyruvate. D-Alanine + 2-Oxoglutarate <=> Pyruvate + D-Glutamate (R01148, EC 2.6.1.21). Catalysed by D-alanine transaminase: Sa4125_14330.
D-Alanine => D-Alanyl-D-alanine. ATP + 2 D-Alanine <=> ADP + Orthophosphate + D-Alanyl-D-alanine (R01150, EC 6.3.2.4). Catalysed by D-alanine-D-alanine ligase: ddl (Sa4125_31250).
D-Alanine <=> Pyruvate. D-Amino acid + Pyruvate <=> 2-Oxo acid + D-Alanine (R01344, EC 2.6.1.21). Catalysed by D-alanine transaminase: Sa4125_14330.
D-Glutamine => D-Glutamate. D-Glutamine + H2O <=> D-Glutamate + Ammonia (R01579, EC 3.5.1.2). Catalysed by glutaminase: glsA (Sa4125_03260); phosphoribosylformylglycinamidine synthase subunit PurQ / glutaminase: purQ (Sa4125_26060).
D-Glutamate => UDP-N-acetylmuramoyl-L-alanyl-D-glutamate. ATP + UDP-N-acetylmuramoyl-L-alanine + D-Glutamate <=> ADP + Orthophosphate + UDP-N-acetylmuramoyl-L-alanyl-D-glutamate (R02783, EC 6.3.2.9). Catalysed by UDP-N-acetylmuramoylalanine--D-glutamate ligase: murD (Sa4125_31300).
N-Acetyl-D-glutamate <=> N-Acetyl-L-glutamate (R13097, EC 5.1.1.25). Catalysed by L-Ala-D/L-Glu epimerase / N-acetyl-D-glutamate racemase: Sa4125_26450.
L-Glutamate <=> D-Glutamate (R00260, EC 5.1.1.3). Catalysed by glutamate racemase: murI (Sa4125_26190).
D-Phenylalanine => Phenylpyruvate. D-Phenylalanine + H2O + Quinone <=> Phenylpyruvate + Ammonia + Hydroquinone (R01374, EC 1.4.5.1). Catalysed by D-amino-acid dehydrogenase: dadA3 (Sa4125_36130).
D-Phenylalanine <=> Phenylpyruvate. D-Phenylalanine + 2-Oxoglutarate <=> Phenylpyruvate + D-Glutamate (R01582, EC 2.6.1.21). Catalysed by D-alanine transaminase: Sa4125_14330.
LL-2,6-Diaminoheptanedioate <=> meso-2,6-Diaminoheptanedioate (R02735, EC 5.1.1.7). Catalysed by diaminopimelate epimerase: dapF (Sa4125_41920).
meso-2,6-Diaminoheptanedioate => L-Lysine. meso-2,6-Diaminoheptanedioate <=> L-Lysine + CO2 (R00451, EC 4.1.1.20). Catalysed by diaminopimelate decarboxylase: lysA (Sa4125_36920).
D-Lysine => 6-Amino-2-oxohexanoate. D-Lysine + 2-Oxo acid <=> 6-Amino-2-oxohexanoate + D-Amino acid (R02851, EC 2.6.1.21). Catalysed by D-alanine transaminase: Sa4125_14330.
